Adenosylcobalamin biosynthesis in Echinicola soli

Class: Cofactor biosynthesis. Proteins placed by automatic annotation (unreviewed entries).

Sub-pathway: adenosylcobalamin from cob(II)yrinate a,c-diamide
Step 2 of 7: corrinoid adenosyltransferase (EC 2.5.1.17). Genes: FKX85_10475 (A0A514CHZ2)
  2 cob(II)alamin + reduced [electron-transfer flavoprotein] + 2 ATP = 2 adenosylcob(III)alamin + 2 triphosphate + oxidized [electron-transfer flavoprotein] + 3 H(+) [RHEA:28671]
  2 cob(II)yrinate a,c diamide + reduced [electron-transfer flavoprotein] + 2 ATP = 2 adenosylcob(III)yrinate a,c-diamide + 2 triphosphate + oxidized [electron-transfer flavoprotein] + 3 H(+) [RHEA:11528]
Step 5 of 7: adenosylcobinamide-phosphate guanylyltransferase (EC 2.7.7.62); adenosylcobinamide kinase (EC 2.7.1.156). Genes: FKX85_17705 (A0A514CLQ4)
  adenosylcob(III)inamide phosphate + GTP + H(+) = adenosylcob(III)inamide-GDP + diphosphate [RHEA:22712]
  adenosylcob(III)inamide + GTP = adenosylcob(III)inamide phosphate + GDP + H(+) [RHEA:15765]
  adenosylcob(III)inamide + ATP = adenosylcob(III)inamide phosphate + ADP + H(+) [RHEA:15769]
Step 7 of 7: adenosylcobinamide-GDP ribazoletransferase (EC 2.7.8.26). Genes: cobS (FKX85_17720, A0A514CLV8)
  alpha-ribazole 5'-phosphate + adenosylcob(III)inamide-GDP = adenosylcob(III)alamin 5'-phosphate + GMP + H(+) [RHEA:23560]
  alpha-ribazole + adenosylcob(III)inamide-GDP = adenosylcob(III)alamin + GMP + H(+) [RHEA:16049]
